Pathway: Dioxin degradation - Actinomycetospora sp. NBC_00405
KEGG pathway acty00621
Organism: Actinomycetospora sp. NBC_00405 (Prokaryotes > Bacteria > Actinomycetota > Actinomycetospora)
Derived from the reference map by orthology, which does not show that the pathway is active here.
Class: Metabolism > Xenobiotics biodegradation and metabolism

[Reactions]
  2-Hydroxy-2,4-pentadienoate => 4-Hydroxy-2-oxopentanoate. 2-Hydroxy-2,4-pentadienoate + H2O <=> 4-Hydroxy-2-oxopentanoate (R02601, EC 4.2.1.80). Catalysed by 2-keto-4-pentenoate hydratase: OG774_08015.
  4-Hydroxy-2-oxopentanoate => Pyruvate + Acetaldehyde. Acetaldehyde + Pyruvate <=> 4-Hydroxy-2-oxopentanoate (R00750, EC 4.1.3.39). Catalysed by 4-hydroxy 2-oxovalerate aldolase: dmpG (OG774_07875).
  Acetaldehyde => Acetyl-CoA. Acetaldehyde + CoA + NAD+ <=> Acetyl-CoA + NADH + H+ (R00228, EC 1.2.1.10). Catalysed by acetaldehyde dehydrogenase: OG774_07870.
  2-Hydroxymuconate <=> gamma-Oxalocrotonate (R03966, EC 5.3.2.6). Catalysed by 4-oxalocrotonate tautomerase: OG774_08005.
  gamma-Oxalocrotonate => 2-Hydroxy-2,4-pentadienoate. gamma-Oxalocrotonate <=> 2-Hydroxy-2,4-pentadienoate + CO2 (R02602, EC 4.1.1.77). Catalysed by 2-oxo-3-hexenedioate decarboxylase: OG774_08010, OG774_09250.
